Organism: Burkholderia pseudomallei K96243. Proteins placed by automatic annotation (unreviewed entries).

Sub-pathway: L-homocysteine from O-succinyl-L-homoserine
Step 1 of 1. Genes: metZ (BPSS1691, Q63JM6)
  O-succinyl-L-homoserine + hydrogen sulfide = L-homocysteine + succinate [RHEA:27826]

Sub-pathway: L-homoserine from L-aspartate
Step 1 of 3: aspartate kinase (EC 2.7.2.4). Genes: ask (BPSL2239, Q63ST2)
  L-aspartate + ATP = 4-phospho-L-aspartate + ADP [RHEA:23776]
Step 2 of 3: aspartate-semialdehyde dehydrogenase (EC 1.2.1.11). Genes: asd (BPSS1704, Q63JL3)
  L-aspartate 4-semialdehyde + phosphate + NADP(+) = 4-phospho-L-aspartate + NADPH + H(+) [RHEA:24284]

Sub-pathway: L-methionine from L-homocysteine (MetH route)
Step 1 of 1: methionine synthase (EC 2.1.1.13). Genes: metH1 (BPSL0385, Q63Y04)
  (6S)-5-methyl-5,6,7,8-tetrahydrofolate + L-homocysteine = (6S)-5,6,7,8-tetrahydrofolate + L-methionine [RHEA:11172]

Not placed at a step:
Other members. Genes: hom (BPSL1477, Q63UW9)

Pathway: L-methionine biosynthesis via de novo pathway (amino-acid biosynthesis) in Burkholderia pseudomallei K96243.
